Gut microbiome atlas model msp_1072: Riboflavin metabolism
Organism: unclassified Christensenellaceae-Catabacteriaceae (metagenomic species pangenome msp_1072)
5 reactions.
The model file names no subsystems; reactions are grouped by the subsystem or pathway that their identifiers have in BiGG, VMH, KEGG or MetaCyc, so a group may be only a fragment of its pathway.

1. ATP:riboflavin 5'-phosphotransferase, EC 2.7.1.26
   ATP + Riboflavin -> ADP + FMN  (cytosol)

2. ATP:FMN adenylyltransferase, EC 2.7.7.2
   ATP + FMN -> PPi + FAD  (cytosol)

3. 2,5-Diamino-6-hydroxy-4-(5-phosphoribosylamino)-pyrimidine, EC 3.5.4.26
   H2O + H+ + 2,5-Diamino-6-(5'-phosphoribosylamino)-4-pyrimidineone -> NH3 + 5-Amino-6--5-phosphoribosylaminouracil  (cytosol)

4. 5-amino-6-(5-phosphoribitylamino)uracil:NADP+ 1'-oxidoreductase, EC 1.1.1.193
   NADPH + H+ + 5-Amino-6--5-phosphoribosylaminouracil -> NADP + 5-Amino-6--5-phosphoribitylaminouracil  (cytosol)

5. pyrimidine phosphatase, EC 3.1.3.-
   H2O + 5-Amino-6--5-phosphoribitylaminouracil -> Phosphate + H+ + 4--1-D-Ribitylamino-5-aminouracil  (cytosol)